# Protein modification > glycosylation > O-linked glycosylation > hydroxyproline O-linked glycosylation > hydroxyproline-O-galactosyltransferase (HPGT)

Organism: Secale cereale
Source: MapMan bin assignment (PLAZA 5.0)

Genes assigned to this bin (3):
- GWHGASIY039239
- GWHGASIY021438
- GWHGASIY027714

Identifier: 18.1.2.1.2
Parent bin: Protein modification > glycosylation > O-linked glycosylation > hydroxyproline O-linked glycosylation
